[NiFe] hydrogenase maturation in Pasteurella dagmatis ATCC 43325

Class: Protein modification. Proteins placed by automatic annotation (unreviewed entries).

Member. Genes: hypF (HMPREF0621_1018, C9PPU4)
  C-terminal L-cysteinyl-[HypE protein] + carbamoyl phosphate + ATP + H2O = C-terminal S-carboxamide-L-cysteinyl-[HypE protein] + AMP + phosphate + diphosphate + H(+) [RHEA:55636]
